MapMan bin: Vesicle trafficking > post-Golgi trafficking > target membrane fusion > membrane fusion complexes > Qc-type SNARE components > SYP5-group component
Species: Zoysia japonica ssp. nagirizaki
Database: MapMan bin assignment (PLAZA 5.0)
Identifier: 22.3.5.1.4.1
Parent bin: Vesicle trafficking > post-Golgi trafficking > target membrane fusion > membrane fusion complexes > Qc-type SNARE components

Genes assigned to this bin (2):
- Zjn_sc00089.1.g01140.1.sm.mkhc
- Zjn_sc00121.1.g00370.1.sm.mkhc
